Tyrosine metabolism - Ectothiorhodospira sp. BSL-9
KEGG pathway ebs00350
Organism: Ectothiorhodospira sp. BSL-9 (Prokaryotes > Bacteria > other Gammaproteobacteria > Ectothiorhodospira)
Derived from the reference map by orthology, which does not show that the pathway is active here.
Only part of this genome's gene assignments is listed here.
Class: Metabolism > Amino acid metabolism

## Reactions
- L-Tyrosine <=> 3-(4-Hydroxyphenyl)pyruvate. L-Tyrosine + 2-Oxoglutarate <=> 3-(4-Hydroxyphenyl)pyruvate + L-Glutamate (R00734, EC 2.6.1.1, 2.6.1.9). Catalysed by aspartate aminotransferase: ECTOBSL9_2579; histidinol-phosphate aminotransferase: ECTOBSL9_0432, ECTOBSL9_2959.
- 3,4-Dihydroxy-L-phenylalanine => Dopamine. 3,4-Dihydroxy-L-phenylalanine <=> Dopamine + CO2 (R02080, EC 4.1.1.28). Catalysed by aromatic-L-amino-acid/L-tryptophan decarboxylase: ECTOBSL9_2264.
- L-Tyrosine => Tyramine. L-Tyrosine <=> Tyramine + CO2 (R00736, EC 4.1.1.28). Catalysed by aromatic-L-amino-acid/L-tryptophan decarboxylase: ECTOBSL9_2264.
- Succinate semialdehyde => Succinate. Succinate semialdehyde + NAD+ + H2O <=> Succinate + NADH + H+ (R00713, EC 1.2.1.16). Catalysed by succinate-semialdehyde dehydrogenase / glutarate-semialdehyde dehydrogenase: ECTOBSL9_0358.
- Succinate semialdehyde => Succinate. Succinate semialdehyde + NADP+ + H2O <=> Succinate + NADPH + H+ (R00714, EC 1.2.1.16, 1.2.1.79). Catalysed by succinate-semialdehyde dehydrogenase / glutarate-semialdehyde dehydrogenase: ECTOBSL9_0358.
